Organism: Lupinus albus. Proteins placed by automatic annotation (unreviewed entries).

Sub-pathway: AMP from IMP
Step 1 of 2: adenylosuccinate synthase (EC 6.3.4.4). Genes: PURA (Lalb_Chr20g0110881, A0A6A4NF77), PURA (Lalb_Chr01g0017511, A0A6A4R484)
  IMP + L-aspartate + GTP = N(6)-(1,2-dicarboxyethyl)-AMP + GDP + phosphate + 2 H(+) [RHEA:15753]
Step 2 of 2: adenylosuccinate lyase (EC 4.3.2.2). Genes: Lalb_Chr10g0104991 (A0A6A4PXH9)
  N(6)-(1,2-dicarboxyethyl)-AMP = fumarate + AMP [RHEA:16853]
  (2S)-2-[5-amino-1-(5-phospho-beta-D-ribosyl)imidazole-4-carboxamido]succinate = 5-amino-1-(5-phospho-beta-D-ribosyl)imidazole-4-carboxamide + fumarate [RHEA:23920]

Pathway: AMP biosynthesis via de novo pathway (purine metabolism) in Lupinus albus.
